Regulation of seed germination and coleoptile growth under submergence and normal gravity environment

Organism: Beta vulgaris
Source: Plant Reactome R-BVU-9826782; GO: gravitropism (GO:0009630)

Inferred computationally, by protein orthology, from the curated rice pathway; names of forms and residue numbers follow that pathway's proteins.

Parent pathway: Gravitropism under normal or artificial gravity environments

Steps (the source gives no order; links and order are inferred where one step's product is used by another):

Step 1. Expression of OSH15
Outputs: OSH15 (LOC104905744)
Location: nucleoplasm
Leads to: step 3

Step 2. Expression of OSTCP18
Outputs: LOC104907910
Location: nucleoplasm
Leads to: step 3

Step 3. Expression of OSERF32
Outputs: Homologues of OSERF32
Location: nucleoplasm
Positive regulators: OSH15 (LOC104905744) | LOC104907910
Where:
  Homologues of OSERF32 = any of LOC104892777, LOC104905311
Leads to: step 13

Step 4. Expression of EREBP129
Outputs: EREBP129 (LOC104896598)
Location: nucleoplasm
Leads to: step 5

Step 5. Expression of OsYABBY6
Outputs: OsYABBY6 (LOC104899875)
Location: nucleoplasm
Positive regulators: EREBP129 (LOC104896598)

Step 6. Expression of OSERF103
Outputs: Homologues of OSERF103
Location: nucleoplasm
Where:
  Homologues of OSERF103 = any of LOC104883779, LOC104883763
Leads to: step 7

Step 7. Expression of OsbHLH96
Outputs: Homologues of OsbHLH96
Location: nucleoplasm
Positive regulators: Homologues of OSERF103
Where:
  Homologues of OsbHLH96 = any of LOC104891599, LOC104907404

Step 8. Expression of OSH1
Outputs: LOC104905744
Location: nucleoplasm
Leads to: step 13

Step 9. Expression of OSNAC1
Outputs: Homologues of OsNAC2
Location: nucleoplasm
Where:
  Homologues of OsNAC2 = any of LOC104894023, BVRB_2g046950
Leads to: step 13

Step 10. Expression of OSWRKY24
Outputs: LOC104900259
Location: nucleoplasm
Leads to: step 13

Step 11. Expression of OSWRKY71
Outputs: Homologues of Os06g0649000
Location: nucleoplasm
Where:
  Homologues of Os06g0649000 = any of LOC104884530, LOC104904876
Leads to: step 13

Step 12. Expression of OSWRKY70
Outputs: LOC104900259
Location: nucleoplasm
Leads to: step 13

Step 13. Expression of OSBBX6
Outputs: Homologues of OsBBX6
Location: nucleoplasm
Positive regulators: DREB1G (LOC104906454) | Homologues of OSERF32 | LOC104905744 | Homologues of OsNAC2 | LOC104900259 | Homologues of Os06g0649000
Where:
  Homologues of OsBBX6 = any of LOC104904288, LOC104888895

Step 14. Expression of OsJMJ-C4
Outputs: Homologues of OsJMJ-C4
Location: nucleoplasm
Where:
  Homologues of OsJMJ-C4 = any of LOC104902562, LOC104902560, LOC104894116, LOC104902561

Step 15. Expression of DCA1
Outputs: LOC104902917
Location: nucleoplasm

Step 16. Expression of Os02g0646200
Outputs: Homologues of OsBBX6
Location: nucleoplasm

Step 17. Expression of Os02g0713700
Outputs: Homologues of Os02g0713700
Location: nucleoplasm
Where:
  Homologues of Os02g0713700 = any of LOC104904097, LOC104905722

Step 18. Expression of OSERF20
Outputs: LOC104886234
Location: nucleoplasm

Step 19. Expression of OSCOL16
Outputs: LOC104884672
Location: nucleoplasm

Step 20. Expression of OSMYB48
Outputs: BVRB_7g174540
Location: nucleoplasm

Step 21. Expression of HSFB4A
Outputs: HSFB4A (LOC104891606)
Location: nucleoplasm

Step 22. Expression of HOX12
Outputs: HOX12/ OsGT1 (LOC104896116)
Location: nucleoplasm

Step 23. Expression of OSMYB55
Outputs: LOC104884943
Location: nucleoplasm

Genes (31): BVRB_2g046950, BVRB_7g174540, LOC104883763, LOC104883779, LOC104884530, LOC104884672, LOC104884943, LOC104886234, LOC104888895, LOC104891599, LOC104891606, LOC104892777, LOC104894023, LOC104894116, LOC104896116, LOC104896598, LOC104899875, LOC104900259, LOC104902560, LOC104902561, LOC104902562, LOC104902917, LOC104904097, LOC104904288, LOC104904876, LOC104905311, LOC104905722, LOC104905744, LOC104906454, LOC104907404, LOC104907910